Organism: Natranaeroarchaeum sulfidigenes. Proteins placed by automatic annotation (unreviewed entries).

Sub-pathway: 5-amino-1-(5-phospho-D-ribosyl)imidazole from N(2)-formyl-N(1)-(5-phospho-D-ribosyl)glycinamide
Step 1 of 2: phosphoribosylformylglycinamidine synthase (EC 6.3.5.3). Genes: purS (AArcS_1182, A0A897MJX2), purL (AArcS_0930, A0A897MP38)
  N(2)-formyl-N(1)-(5-phospho-beta-D-ribosyl)glycinamide + L-glutamine + ATP + H2O = 2-formamido-N(1)-(5-O-phospho-beta-D-ribosyl)acetamidine + L-glutamate + ADP + phosphate + H(+) [RHEA:17129]
Step 1 of 2: phosphoribosylformylglycinamidine synthase (EC 6.3.5.3); glutaminase (EC 3.5.1.2). Genes: purL2 (AArcS_1181, A0A897MTX4)
  N(2)-formyl-N(1)-(5-phospho-beta-D-ribosyl)glycinamide + L-glutamine + ATP + H2O = 2-formamido-N(1)-(5-O-phospho-beta-D-ribosyl)acetamidine + L-glutamate + ADP + phosphate + H(+) [RHEA:17129]
  L-glutamine + H2O = L-glutamate + NH4(+) [RHEA:15889]
Step 2 of 2: phosphoribosylformylglycinamidine cyclo-ligase (EC 6.3.3.1). Genes: purM (AArcS_1553, A0A897MWS1)
  2-formamido-N(1)-(5-O-phospho-beta-D-ribosyl)acetamidine + ATP = 5-amino-1-(5-phospho-beta-D-ribosyl)imidazole + ADP + phosphate + H(+) [RHEA:23032]

Sub-pathway: 5-amino-1-(5-phospho-D-ribosyl)imidazole-4-carboxylate from 5-amino-1-(5-phospho-D-ribosyl)imidazole (N5-CAIR route)
Step 1 of 2: 5-(carboxyamino)imidazole ribonucleotide synthase (EC 6.3.4.18). Genes: purK (AArcS_2003, A0A897MRL6)
  5-amino-1-(5-phospho-beta-D-ribosyl)imidazole + hydrogencarbonate + ATP = 5-carboxyamino-1-(5-phospho-D-ribosyl)imidazole + ADP + phosphate + 2 H(+) [RHEA:19317]
Step 2 of 2: 5-(carboxyamino)imidazole ribonucleotide mutase (EC 5.4.99.18). Genes: purE (AArcS_2004, A0A897MXZ2)
  5-carboxyamino-1-(5-phospho-D-ribosyl)imidazole + H(+) = 5-amino-1-(5-phospho-D-ribosyl)imidazole-4-carboxylate [RHEA:13193]

Sub-pathway: 5-amino-1-(5-phospho-D-ribosyl)imidazole-4-carboxamide from 5-amino-1-(5-phospho-D-ribosyl)imidazole-4-carboxylate
Step 2 of 2: adenylosuccinate lyase (EC 4.3.2.2). Genes: purB (AArcS_2302, A0A897MX62)
  (2S)-2-[5-amino-1-(5-phospho-beta-D-ribosyl)imidazole-4-carboxamido]succinate = 5-amino-1-(5-phospho-beta-D-ribosyl)imidazole-4-carboxamide + fumarate [RHEA:23920]
  N(6)-(1,2-dicarboxyethyl)-AMP = fumarate + AMP [RHEA:16853]

Sub-pathway: IMP from 5-formamido-1-(5-phospho-D-ribosyl)imidazole-4-carboxamide
Step 1 of 1: IMP cyclohydrolase (EC 3.5.4.10). Genes: purO (AArcS_0010, A0A897MQI7)
  IMP + H2O = 5-formamido-1-(5-phospho-D-ribosyl)imidazole-4-carboxamide [RHEA:18445]

Sub-pathway: N(1)-(5-phospho-D-ribosyl)glycinamide from 5-phospho-alpha-D-ribose 1-diphosphate
Step 1 of 2: amidophosphoribosyltransferase (EC 2.4.2.14). Genes: purF (AArcS_1542, A0A897MQ90)
  5-phospho-beta-D-ribosylamine + L-glutamate + diphosphate = 5-phospho-alpha-D-ribose 1-diphosphate + L-glutamine + H2O [RHEA:14905]
Step 2 of 2: phosphoribosylamine--glycine ligase (EC 6.3.4.13). Genes: purD (AArcS_0528, A0A897MU83)
  5-phospho-beta-D-ribosylamine + glycine + ATP = N(1)-(5-phospho-beta-D-ribosyl)glycinamide + ADP + phosphate + H(+) [RHEA:17453]

Not placed at a step:
Other members. Genes: purC (AArcS_2532, A0A897MUM7)

Pathway: IMP biosynthesis via de novo pathway (purine metabolism) in Natranaeroarchaeum sulfidigenes.
